Organism: Danio rerio

Ligands in cell-cell communication lists:
- wnt1 (Protein Wnt-1): listed by CellChatDB; WNT signalling; secreted signaling; KEGG: mmu04310; PMID 23209147
- wnt10a (Protein Wnt-10a): listed by CellChatDB; WNT signalling; secreted signaling; KEGG: mmu04310; PMID 23209147
- wnt10b (Protein Wnt-10b): listed by CellChatDB; WNT signalling; secreted signaling; KEGG: mmu04310; PMID 23209147
- wnt16: listed by CellChatDB; WNT signalling; secreted signaling; KEGG: mmu04310; PMID 23209147
- wnt2 (Protein Wnt-2): listed by CellChatDB; WNT signalling; secreted signaling; KEGG: mmu04310; PMID 23209147
- wnt2bb: listed by CellChatDB; WNT signalling; secreted signaling; KEGG: mmu04310; PMID 23209147
- wnt3: listed by CellChatDB; WNT signalling; secreted signaling; KEGG: mmu04310; PMID 23209147
- wnt3a: listed by CellChatDB; WNT signalling; secreted signaling; KEGG: mmu04310; PMID 23209147
- wnt4: listed by CellChatDB; WNT signalling; secreted signaling; KEGG: mmu04310; PMID 23209147
- wnt6b: listed by CellChatDB; WNT signalling; secreted signaling; KEGG: mmu04310; PMID 23209147
- wnt7aa: listed by CellChatDB; WNT signalling; secreted signaling; KEGG: mmu04310; PMID 23209147
- wnt7ab: listed by CellChatDB; WNT signalling; secreted signaling; KEGG: mmu04310; PMID 23209147
- wnt7ba: listed by CellChatDB; WNT signalling; secreted signaling; KEGG: mmu04310; PMID 23209147
- wnt7bb: listed by CellChatDB; WNT signalling; secreted signaling; KEGG: mmu04310; PMID 23209147
- wnt8a (Protein Wnt-8a): listed by CellChatDB; WNT signalling; secreted signaling; KEGG: mmu04310; PMID 23209147
- wnt8b (Protein Wnt-8b): listed by CellChatDB; WNT signalling; secreted signaling; KEGG: mmu04310; PMID 23209147
- wnt9a: listed by CellChatDB; WNT signalling; secreted signaling; KEGG: mmu04310; PMID 23209147
- wnt9b: listed by CellChatDB; WNT signalling; secreted signaling; KEGG: mmu04310; PMID 23209147

Receptor: fzd7a+lrp6